L-histidine degradation into L-glutamate in Leptonychotes weddellii

Class: Amino-acid degradation. Proteins placed by automatic annotation (unreviewed entries).

Sub-pathway: N-formimidoyl-L-glutamate from L-histidine
Step 3 of 3: imidazolonepropionase (EC 3.5.2.7). Genes: AMDHD1 (A0A2U3YE11)
  4-imidazolone-5-propanoate + H2O = N-formimidoyl-L-glutamate [RHEA:23660]

Not placed at a step:
Other members. Genes: FTCD (A0A2U3YQ95)
